A KEGG organism pathway
Organism: Stenotrophomonas rhizophila (Prokaryotes > Bacteria > other Gammaproteobacteria > Stenotrophomonas)
The steps and any description are KEGG's general ones. This genome's genes are matched to them by orthology.

Reaction sequence 1 (genes listed for only part of it)
(1) Acetyl-CoA => Pyruvate. Reaction R01196 or R10866. No gene is listed for this step.
(2) Pyruvate => Phosphoenolpyruvate. ATP + Pyruvate + H2O <=> AMP + Phosphoenolpyruvate + Orthophosphate (R00199, EC 2.7.9.2). Catalysed by pyruvate, water dikinase: BAY15_2255.
(3) Phosphoenolpyruvate => Oxaloacetate. Orthophosphate + Oxaloacetate <=> H2O + Phosphoenolpyruvate + CO2 (R00345, EC 4.1.1.31). Catalysed by phosphoenolpyruvate carboxylase: BAY15_0823.
(4) Oxaloacetate => (S)-Malate. (S)-Malate + NAD+ <=> Oxaloacetate + NADH + H+ (R00342, EC 1.1.1.37). Catalysed by malate dehydrogenase: BAY15_0959.
(5) (S)-Malate <=> Fumarate. (S)-Malate <=> Fumarate + H2O (R01082, EC 4.2.1.2). Catalysed by fumarate hydratase, class I: BAY15_2397; fumarate hydratase, class II: BAY15_2373.
(6) Fumarate <=> Succinate. Quinone + Succinate <=> Hydroquinone + Fumarate (R02164, EC 1.3.5.1). Catalysed by succinate dehydrogenase flavoprotein subunit: BAY15_1600; succinate dehydrogenase iron-sulfur subunit: BAY15_1601; succinate dehydrogenase cytochrome b subunit: BAY15_1598; succinate dehydrogenase membrane anchor subunit: BAY15_1599.
(7) Succinate => Succinyl-CoA. ATP + Succinate + CoA <=> ADP + Orthophosphate + Succinyl-CoA (R00405, EC 6.2.1.5). Catalysed by succinyl-CoA synthetase alpha subunit: BAY15_2915; succinyl-CoA synthetase beta subunit: BAY15_2916.
(8) Succinyl-CoA => 2-Oxoglutarate. Reaction R01197. No gene is listed for this step.
(9) 2-Oxoglutarate => Isocitrate. Isocitrate + NADP+ <=> 2-Oxoglutarate + CO2 + NADPH + H+ (R00267, EC 1.1.1.42). Catalysed by isocitrate dehydrogenase: BAY15_3430.
(10) Isocitrate => cis-Aconitate. Isocitrate <=> cis-Aconitate + H2O (R01900, EC 4.2.1.3). Catalysed by aconitate hydratase 2 / 2-methylisocitrate dehydratase: BAY15_1807; aconitate hydratase A / 2-methylisocitrate dehydratase: BAY15_1804.
(11) cis-Aconitate => Citrate. Citrate <=> cis-Aconitate + H2O (R01325, EC 4.2.1.3). Catalysed by aconitate hydratase 2 / 2-methylisocitrate dehydratase: BAY15_1807; aconitate hydratase A / 2-methylisocitrate dehydratase: BAY15_1804.
(12) Citrate => (3S)-Citryl-CoA. Reaction R01322. No gene is listed for this step.
(13) (3S)-Citryl-CoA => Oxaloacetate + Acetyl-CoA. Reaction R00354. No gene is listed for this step.

Further reactions
- Acetyl-CoA => Malonyl-CoA. ATP + Acetyl-CoA + HCO3- <=> ADP + Orthophosphate + Malonyl-CoA (R00742, EC 6.4.1.2). Catalysed by acetyl-CoA carboxylase, biotin carboxylase subunit: BAY15_3392; acetyl-CoA carboxylase carboxyl transferase subunit alpha: BAY15_1370; acetyl-CoA carboxylase carboxyl transferase subunit beta: BAY15_2585; acetyl-CoA carboxylase biotin carboxyl carrier protein: BAY15_3391.
- Acetoacetyl-CoA => Acetyl-CoA. 2 Acetyl-CoA <=> CoA + Acetoacetyl-CoA (R00238, EC 2.3.1.9). Catalysed by acetyl-CoA C-acetyltransferase: BAY15_0257, BAY15_2716.
- 10-Formyltetrahydrofolate => 5,10-Methenyltetrahydrofolate. 5,10-Methenyltetrahydrofolate + H2O <=> 10-Formyltetrahydrofolate + H+ (R01655, EC 3.5.4.9). Catalysed by methylenetetrahydrofolate dehydrogenase (NADP+) / methenyltetrahydrofolate cyclohydrolase: BAY15_1716.
- 5,10-Methenyltetrahydrofolate => 5,10-Methylenetetrahydrofolate. 5,10-Methylenetetrahydrofolate + NADP+ <=> 5,10-Methenyltetrahydrofolate + NADPH (R01220, EC 1.5.1.5). Catalysed by methylenetetrahydrofolate dehydrogenase (NADP+) / methenyltetrahydrofolate cyclohydrolase: BAY15_1716.
- 5,10-Methylenetetrahydrofolate => 5-Methyltetrahydrofolate. 5-Methyltetrahydrofolate + NAD+ <=> 5,10-Methylenetetrahydrofolate + NADH + H+ (R07168, EC 1.5.1.54). Catalysed by methylenetetrahydrofolate reductase (NADH): BAY15_0816.
- Acetate => Acetyl-CoA. ATP + Acetate + CoA <=> AMP + Diphosphate + Acetyl-CoA (R00235, EC 6.2.1.1). Catalysed by acetyl-CoA synthetase: BAY15_0041.

The pathway described above: Carbon fixation pathways in prokaryotes - Stenotrophomonas rhizophila
KEGG pathway srh00720
Class: Metabolism > Energy metabolism

Carbon fixation is an important pathway for autotrophs living in various environments. Plants and cyanobacteria fix CO2 as organic compounds using solar energy mainly by the reductive pentose phosphate cycle (also called Calvin cycle, Calvin-Benson cycle, or Calvin-Benson-Bassham cycle). There are, at least, five additional carbon fixation pathways known to exist in autotrophic bacteria and archaea, which differ in reducing compounds, energy source, and oxygen sensitivity of enzymes. (i) The reductive citric acid cycle (Arnon-Buchanan cycle) is found in microaerophiles and anaerobes, such as green sulfur bacteria. In one complete turn of this cycle, four molecules of CO2 are fixed by the enzymes that are sensitive to oxygen, resulting in the production of one molecule of oxaloacetate, which is itself an intermediate of the cycle. (ii) The reductive acetyl-CoA pathway (Wood-Ljungdahl pathway) is found in strictly anaerobic bacteria and archaea (Proteobacteria, Planctomycetes, Spirochaetes, and Euryarchaeota), some of which are methane-forming. A bifunctional enzyme, carbon monoxide dehydrogenase/acetyl-CoA synthase, catalyzes the reactions from CO2 to CO and from CO2 to a methyl group, and then to generate acetyl-CoA. (iii) The 3-hydroxypropionate bicycle is found in some green non-sulphur bacteria of the family Chloroflexaceae. In one complete turn of this bicycle, three molecules of bicarbonate are converted into one molecule of pyruvate. In addition, this bicycle provides the secondary benefit of useful intermediates for biosynthesis: acetyl-CoA, glyoxylate, and succinyl-CoA. (iv) The hydroxypropionate-hydroxybutyrate cycle is found in aerobic Crenarchaeota, Acidianus, Metallosphaera, and Sulfolobales. Some of the intermediates and the carboxylation reactions are the same as in the 3-hydroxypropionate bicycle. One complete turn of this cycle generates two molecules of acetyl-CoA, one of which is reutilized in the the cycle and the other is removed for cell material biosynthesis. (v) The dicarboxylate-hydroxybutyrate cycle was named after its intermediates: succinate (a kind of dicarboxylate) and hydroxybutyrate. This cycle has been found only in Ignicoccus hospitals, a strictly anaerobic hyperthermophilic archaea. Recent genome study suggests that this cycle may exist in Desulfurococcales (to which Ignicoccus belongs) and Thermoproteales (a taxon close to the origin of archaea). The first half of the cycle, from acetyl-CoA to succinate-CoA, corresponds to the reductive citric acid cycle and the latter half of the cycle, from succinate-CoA to two molecules of acetyl-CoA, corresponds to the hydroxypropionate-hydroxybutyrate cycle.
